Organism: Lotus japonicus
Source: MapMan bin assignment (PLAZA 5.0)

Polypeptide (10):
Lj2g0011474, Lj2g0024641, Lj1g0016953, Lj2g0005577, Lj1g0003131, Lj4g0014601, Lj3g0026436, Lj6g0015094, Lj4g0015780, Lj1g0003311

Receptor (6):
Lj1g0014368, Lj1g0014950, Lj2g0018082, Lj4g0025263, Lj5g0005979, Lj6g0008569

MapMan bin: Phytohormone action > signalling peptides > NCRP (non-cysteine-rich-peptide) category > GLV/RGF/CLEL-peptide activity
Identifier: 11.10.1.8
Parent bin: Phytohormone action > signalling peptides > NCRP (non-cysteine-rich-peptide) category
Child terms with annotated genes: Phytohormone action > signalling peptides > NCRP (non-cysteine-rich-peptide) category > GLV/RGF/CLEL-peptide activity > RGF-precursor polypeptide (10); Phytohormone action > signalling peptides > NCRP (non-cysteine-rich-peptide) category > GLV/RGF/CLEL-peptide activity > RGF-peptide receptor (RGFR) (6)
